EMBL GEMs Saccharopolyspora jiangxiensis CGMCC 4 3529: Glycine, serine, alanine, and threonine metabolism
Organism: Saccharopolyspora jiangxiensis CGMCC 4 3529
4 reactions and 4 genes.
The model file names no subsystems; reactions are grouped by the subsystem or pathway that their identifiers have in BiGG, VMH, KEGG or MetaCyc, so a group may be only a fragment of its pathway.

1. Glycine C acetyltransferase  irreversible, EC 2.3.1.37
   L-2-Amino-3-oxobutanoate + CoA -> Acetyl-CoA + Glycine  (cytosol)
   Genes: WP_093356976.1

2. HSDx, EC 1.1.1.3
   L-Homoserine + NAD+ <-> L-Aspartate 4-semialdehyde + H+ + NADH  (cytosol)
   Genes: WP_093357132.1

3. L-allo-Threonine Aldolase, EC 4.1.2.5
   L-Allo-threonine -> Acetaldehyde + Glycine  (cytosol)
   Genes: WP_093351751.1 or WP_093358236.1

4. Threonine aldolase, EC 4.1.2.5
   L-Threonine -> Acetaldehyde + Glycine  (cytosol)
   Genes: WP_093351751.1 or WP_093358236.1

Genes: WP_093356976.1, WP_093357132.1, WP_093351751.1, WP_093358236.1